EMBL GEMs Bordetella parapertussis Bpp5: 4 hydroxyphenylacetate catabolism
Organism: Bordetella parapertussis Bpp5
8 reactions and 6 genes.
The model file names no subsystems; reactions are grouped by the subsystem or pathway that their identifiers have in BiGG, VMH, KEGG or MetaCyc, so a group may be only a fragment of its pathway.

reaction | equation | compartment | EC | gene rule | PMID
4HOXPACMOF: 4 hydroxyphenylacetate 3 monooxygenase FADH2 | FADH2 + O2 + 4-Hydroxyphenylacetate → FAD + H2O + 3-4-Dihydroxyphenylacetate | cytosol | 1.14.14.9 | YP_006897802.1 | -
DHPDO: 3 4 dihydroxyphenylacetate 2 3 dioxygenase | O2 + 3-4-Dihydroxyphenylacetate → H+ + 2-Hydroxy-5-carboxymethylmuconate-Semialdehyde | cytosol | 1.13.11.15 | YP_006894734.1 | -
CMCMSAD: 4 carboxy 2 hydroxymuconate 6 semialdehyde dehydrogenase | H2O + NAD+ + 2-Hydroxy-5-carboxymethylmuconate-Semialdehyde → 2 H+ + NADH + 5-Carboxymethyl-2-hydroxymuconate | cytosol | 1.2.1.60 | - | -
CMHMI: 5 carboxymethyl 2 hydroxymuconate delta isomerase | 5-Carboxymethyl-2-hydroxymuconate → 5-Carboxy-2-oxohept-3-enedioate | cytosol | 5.3.3.10 | - | -
OPTCCL: 5 carboxy 2 oxohept 3 enedioate decarboxylation | H+ + 5-Carboxy-2-oxohept-3-enedioate → CO2 + 2-Hydroxyhepta-2-4-dienedioate | cytosol | - | YP_006894732.1 or YP_006896937.1 | -
2HH24DDH: 2hh24dd hydratase | H2O + 2-Hydroxyhepta-2-4-dienedioate → 4-Hydroxy-2-ketopimelate | cytosol | - | YP_006895329.1 | -
4H2KPILY: 4h2kpi Lyase | 4-Hydroxy-2-ketopimelate → Pyruvate + Succinic semialdehyde | cytosol | 4.1.2.52 | YP_006894737.1 | -
HPA3MO: 4 hydroxyphenylacetate 3 monooxygenase nadh | H+ + NADH + O2 + 4-Hydroxyphenylacetate → H2O + NAD+ + 3-4-Dihydroxyphenylacetate | cytosol | 1.14.14.9 | YP_006897802.1 | -